Organism: Malus domestica
Source: MapMan bin assignment (PLAZA 5.0)

Genes assigned to this bin (1):
- MD11G1218600

MapMan bin: Protein homeostasis > ubiquitin-proteasome system > ubiquitin-fold protein deconjugation > ubiquitin deconjugation > OTU deubiquitinase activities > deubiquitinase (OTU2)
Identifier: 19.2.3.1.2.2
Parent bin: Protein homeostasis > ubiquitin-proteasome system > ubiquitin-fold protein deconjugation > ubiquitin deconjugation > OTU deubiquitinase activities
